Organism: Physcomitrium patens
Source: MapMan bin assignment (PLAZA 5.0)

Component (2):
LOC112289621 LOC112294399

Cofactor component (5):
- LOC112280091 (uncharacterized LOC112280091)
- LOC112281080 (GRF1-interacting factor 3-like)
- LOC112290507 (uncharacterized LOC112290507)
- LOC112290836 (uncharacterized LOC112290836)
- LOC112280364 (uncharacterized LOC112280364)

MapMan bin: RNA biosynthesis > transcriptional regulation > GRF-GIF transcription factor complex
Identifier: 15.5.50
Parent bin: RNA biosynthesis > transcriptional regulation
Child terms with annotated genes: RNA biosynthesis > transcriptional regulation > GRF-GIF transcription factor complex > component GRF (2); RNA biosynthesis > transcriptional regulation > GRF-GIF transcription factor complex > cofactor component GIF (5)
